Organism: Methylocystis bryophila. Proteins placed by automatic annotation (unreviewed entries).

Sub-pathway: protoheme from protoporphyrin-IX
Step 1 of 1: protoporphyrin ferrochelatase (EC 4.98.1.1); coproporphyrin ferrochelatase (EC 4.99.1.9). Genes: hemH (B1812_13955, A0A1W6MWP1)
  heme b + 2 H(+) = protoporphyrin IX + Fe(2+) [RHEA:22584]
  Fe-coproporphyrin III + 2 H(+) = coproporphyrin III + Fe(2+) [RHEA:49572]

Pathway: protoheme biosynthesis (porphyrin-containing compound metabolism) in Methylocystis bryophila.
